DNA replication in Capnocytophaga canis

Class: Genetic information processing. Proteins placed by automatic annotation (unreviewed entries).

Other members. Genes: CCAND38_600017 (A0A0B7HY68)
